L-valine biosynthesis in Halobacillus salinus

Class: Amino-acid biosynthesis. Proteins placed by automatic annotation (unreviewed entries).

Sub-pathway: L-valine from pyruvate
Step 1 of 4: acetolactate synthase (EC 2.2.1.6). Genes: ilvB (E4663_09320, A0A4Z0H426), ilvN (E4663_09315, A0A4Z0H7C1)
  2 pyruvate + H(+) = (2S)-2-acetolactate + CO2 [RHEA:25249]
Step 2 of 4: ketol-acid reductoisomerase (NADP(+)) (EC 1.1.1.86); ketol-acid reductoisomerase [NAD(P)(+)] (EC 1.1.1.383). Genes: ilvC (E4663_09310, A0A4Z0H4Y7)
  (2R)-2,3-dihydroxy-3-methylbutanoate + NADP(+) = (2S)-2-acetolactate + NADPH + H(+) [RHEA:22068]
  (2R,3R)-2,3-dihydroxy-3-methylpentanoate + NADP(+) = (S)-2-ethyl-2-hydroxy-3-oxobutanoate + NADPH + H(+) [RHEA:13493]
Step 3 of 4: dihydroxy-acid dehydratase (EC 4.2.1.9). Genes: ilvD (E4663_13000, A0A4Z0GY33)
  (2R,3R)-2,3-dihydroxy-3-methylpentanoate = (S)-3-methyl-2-oxopentanoate + H2O [RHEA:27694]
  (2R)-2,3-dihydroxy-3-methylbutanoate = 3-methyl-2-oxobutanoate + H2O [RHEA:24809]
Step 4 of 4: branched-chain-amino-acid transaminase (EC 2.6.1.42). Genes: ilvE (E4663_18420, A0A4Z0GV72), E4663_12160 (A0A4Z0GYG4)
  L-leucine + 2-oxoglutarate = 4-methyl-2-oxopentanoate + L-glutamate [RHEA:18321]
  L-isoleucine + 2-oxoglutarate = (S)-3-methyl-2-oxopentanoate + L-glutamate [RHEA:24801]
  L-valine + 2-oxoglutarate = 3-methyl-2-oxobutanoate + L-glutamate [RHEA:24813]
Step 4 of 4: branched-chain-amino-acid transaminase (EC 2.6.1.42). Genes: ilvE (E4663_09325, A0A4Z0H435)
  L-isoleucine + 2-oxoglutarate = (S)-3-methyl-2-oxopentanoate + L-glutamate [RHEA:24801]
  L-leucine + 2-oxoglutarate = 4-methyl-2-oxopentanoate + L-glutamate [RHEA:18321]
  L-valine + 2-oxoglutarate = 3-methyl-2-oxobutanoate + L-glutamate [RHEA:24813]
